L-isoleucine biosynthesis in Candidatus Sedimenticola endophacoides

Class: Amino-acid biosynthesis. Proteins placed by automatic annotation (unreviewed entries).

Sub-pathway: 2-oxobutanoate from L-threonine
Step 1 of 1: threonine ammonia-lyase (EC 4.3.1.19). Genes: ilvA (B0D84_01910, A0A657Q420)
  L-threonine = 2-oxobutanoate + NH4(+) [RHEA:22108]

Sub-pathway: L-isoleucine from 2-oxobutanoate
Step 3 of 4: dihydroxy-acid dehydratase (EC 4.2.1.9). Genes: ilvD (B0D84_03215, A0A657Q5P9)
  (2R)-2,3-dihydroxy-3-methylbutanoate = 3-methyl-2-oxobutanoate + H2O [RHEA:24809]
  (2R,3R)-2,3-dihydroxy-3-methylpentanoate = (S)-3-methyl-2-oxopentanoate + H2O [RHEA:27694]
Step 4 of 4: branched-chain-amino-acid transaminase (EC 2.6.1.42). Genes: ilvE (B0D84_04755, A0A657PJG8)
  L-valine + 2-oxoglutarate = 3-methyl-2-oxobutanoate + L-glutamate [RHEA:24813]
  L-leucine + 2-oxoglutarate = 4-methyl-2-oxopentanoate + L-glutamate [RHEA:18321]
  L-isoleucine + 2-oxoglutarate = (S)-3-methyl-2-oxopentanoate + L-glutamate [RHEA:24801]
